Pyridoxal 5'-phosphate salvage in Marichromatium purpuratum 984

Class: Cofactor metabolism. Proteins placed by automatic annotation (unreviewed entries).

Sub-pathway: pyridoxal 5'-phosphate from pyridoxine 5'-phosphate
Step 1 of 1: pyridoxal 5'-phosphate synthase (EC 1.4.3.5). Genes: pdxH (MARPU_03235, W0E1K8)
  pyridoxine 5'-phosphate + O2 = pyridoxal 5'-phosphate + H2O2 [RHEA:15149]
  pyridoxamine 5'-phosphate + O2 + H2O = pyridoxal 5'-phosphate + H2O2 + NH4(+) [RHEA:15817]
